MapMan bin: Cell cycle organisation > mitosis and meiosis > meiotic recombination > meiotic crossover > class II interference-insensitive crossover pathway > MUS81-independent pathway > endonuclease (FAN1)
Species: Oryza brachyantha
Database: MapMan bin assignment (PLAZA 5.0)
Identifier: 13.3.5.5.2.2.1
Parent bin: Cell cycle organisation > mitosis and meiosis > meiotic recombination > meiotic crossover > class II interference-insensitive crossover pathway > MUS81-independent pathway

Genes assigned to this bin (1):
- LOC102713373 (fanconi-associated nuclease 1 homolog)
